Organism: Punica granatum
Source: MapMan bin assignment (PLAZA 5.0)

Genes assigned to this bin (1):
- PGR083G0864

MapMan bin: Protein homeostasis > ubiquitin-proteasome system > ubiquitin-fold protein conjugation > ubiquitin conjugation (ubiquitylation) > ubiquitin-ligase E3 activities > RING-domain E3 ligase activities > RING-C2-class E3 ligase
Identifier: 19.2.2.1.4.3.1
Parent bin: Protein homeostasis > ubiquitin-proteasome system > ubiquitin-fold protein conjugation > ubiquitin conjugation (ubiquitylation) > ubiquitin-ligase E3 activities > RING-domain E3 ligase activities
